Reactions with no subsystem in Corynebacterium auriscanis CIP 106629
Subsystem of EMBL GEMs Corynebacterium auriscanis CIP 106629, a genome-scale metabolic model of Corynebacterium auriscanis CIP 106629. It holds 16 reactions and 5 genes.

1. Arsenate reductase (thioredoxin) (ASR2), EC 1.20.4.4
   Arsenate + Reduced thioredoxin => Arsenite + H2O + Oxidized thioredoxin  (cytosol)
   Genes: CAURIC_RS06345 [WP_035115032_1]

2. 3 hydroxyacyl CoA dehydratase  3 hydroxydodecanoyl CoA (ECOAH5_2)
   (S)-3-Hydroxydodecanoyl-CoA <=> H2O + Trans Dodec 2 enoyl CoA  (cytosol)

3. NAD(P)H-flavin oxidoreductase (FLDO), EC 1.5.1.39
   Reduced FMN + Nicotinamide adenine dinucleotide phosphate => FMN + H+ + Nicotinamide adenine dinucleotide phosphate - reduced  (cytosol)

4. 2-hydroxyhepta-2,4-diene-1,7-dioate isomerase (HHDDI_1)
   2-Hydroxyhepta-2-4-dienedioate <=> 2-Oxohept-3-ene-1,7-dioate  (cytosol)

5. 3-ketoacyl-CoA thiolase (KAT2), EC 2.3.1.9
   3-Oxohexanoyl-CoA + Coenzyme A => Acetyl-CoA + Butanoyl-CoA  (cytosol)
   Genes: CAURIC_RS04420 [WP_035113353_1]

6. Pyruvate synthase (POR_2)
   Coenzyme A + Pyruvate + Ferredoxin (oxidized form 4:2) <=> Acetyl-CoA + CO2 + H+ + Ferredoxin (reduced form 4:2)  (cytosol)

7. 3-ketoacyl-CoA thiolase (KAT3), EC 2.3.1.9
   3-Oxooctanoyl-CoA + Coenzyme A => Acetyl-CoA + Hexanoyl-CoA (n-C6:0CoA)  (cytosol)
   Genes: CAURIC_RS04420 [WP_035113353_1]

8. 3-ketoacyl-CoA thiolase (KAT4), EC 2.3.1.9
   3-Oxodecanoyl-CoA + Coenzyme A => Acetyl-CoA + Octanoyl-CoA (n-C8:0CoA)  (cytosol)
   Genes: CAURIC_RS04420 [WP_035113353_1]

9. 3-ketoacyl-CoA thiolase (KAT5), EC 2.3.1.9
   3-Oxododecanoyl-CoA + Coenzyme A => Acetyl-CoA + Decanoyl-CoA (n-C10:0CoA)  (cytosol)
   Genes: CAURIC_RS04420 [WP_035113353_1]

10. 3-ketoacyl-CoA thiolase (KAT6), EC 2.3.1.9
   3-Oxotetradecanoyl-CoA + Coenzyme A => Acetyl-CoA + Dodecanoyl-CoA (n-C12:0CoA)  (cytosol)
   Genes: CAURIC_RS04420 [WP_035113353_1]

11. 3-ketoacyl-CoA thiolase (KAT7), EC 2.3.1.9
   3-Oxohexadecanoyl-CoA + Coenzyme A => Acetyl-CoA + Tetradecanoyl-CoA (n-C14:0CoA)  (cytosol)
   Genes: CAURIC_RS04420 [WP_035113353_1]

12. Nicotinate phosphoribosyltransferase (NCTPPRT)
   Nicotinate D-ribonucleotide + Diphosphate <=> H+ + Nicotinate + 5-Phospho-alpha-D-ribose 1-diphosphate  (cytosol)
   Genes: CAURIC_RS02865 [WP_035115589_1]

13. Phosphoglycerate mutase (PGM_1), EC 5.4.2.12
   3-Phospho-D-glycerate <=> D-Glycerate 2-phosphate  (cytosol)
   Genes: CAURIC_RS03605 [WP_035113326_1]

14. PPGKr, EC 3.1.3.9
   D-Glucose 6-phosphate + H2O => D-Glucose + Phosphate  (cytosol)
   Genes: ppgK [WP_035112926_1]

15. SCYSSL (SCYSSL_1)
   2 Reduced glutathione + S-Sulfo-L-cysteine <=> L-Cysteine + Oxidized glutathione + H+ + Sulfite  (cytosol)

16. Biomass reaction (Growth)
   0.000215957 10-Formyltetrahydrofolate + 0.497466 L-Alanine + 0.000215957 S-Adenosyl-L-methionine + 0.286451 L-Arginine + 0.233442 L-Asparagine + 0.233442 L-Aspartate + 52.4155 ATP + 0.00504062 Calcium + 0.00504062 Chloride + 0.000557809 Coenzyme A + 9.68419e-05 Co2+ + 0.129292 CTP + 0.000686609 Cu2+ + 0.0886878 L-Cysteine + 0.0253397 DATP + 0.0261638 DCTP + 0.0261638 DGTP + 0.0253397 DTTP + 0.000215957 Flavin adenine dinucleotide oxidized + 0.00650293 Fe2+ + 0.00756142 Fe3+ + 0.254849 L-Glutamine + 0.254849 L-Glutamate + 0.59329 Glycine + 0.208303 GTP + 47.0666 H2O + 0.0917461 L-Histidine + 0.281354 L-Isoleucine + 0.189029 Potassium + 0.436303 L-Leucine + 0.332324 L-Lysine + 0.148832 L-Methionine + 0.00840103 Magnesium + 0.000215957 5,10-Methylenetetrahydrofolate + 0.000669178 Mn2+ + 9.68419e-05 Menaquinol 8 + 0.00177318 Nicotinamide adenine dinucleotide + 0.000432883 Nicotinamide adenine dinucleotide phosphate + 0.179414 L-Phenylalanine + 0.214074 L-Proline + 0.000215957 Pyridoxal 5'-phosphate + 0.000215957 Riboflavin + 0.208977 L-Serine + 0.004201 Sulfate + 0.000215957 5,6,7,8-Tetrahydrofolate + 0.000215957 Thiamine diphosphate + 0.245675 L-Threonine + 0.0550478 L-Tryptophan + 0.133541 L-Tyrosine + 0.0968419 Undecaprenyl-diphospho-N-acetylmuramoyl-(N-acetylglucosamine)-L-ala-D-glu-meso-2,6-diaminopimeloyl-D-ala-D-ala + 0.139553 UTP + 0.409798 L-Valine + 0.000330231 Zinc => 52.2462 ADP + 52.2462 H+ + 52.242 Phosphate + 0.749462 Diphosphate  (cytosol)